# PS > calvin cycle > rubisco large subunit

Organism: Eucalyptus grandis
Source: MapMan bin assignment (MapMan 3, Phytozome 201)

Genes assigned to this bin (1):
- EUGRSUZ_C03525

Identifier: 1.3.1
Parent bin: PS > calvin cycle
